One subsystem of EMBL GEMs filamentous cyanobacterium ESFC 1, a genome-scale metabolic model of filamentous cyanobacterium ESFC 1: 28 reactions and 23 genes.
The model file names no subsystems; reactions are grouped by the subsystem or pathway that their identifiers have in BiGG, VMH, KEGG or MetaCyc, so a group may be only a fragment of its pathway.

1. Acetylornithine deacetylase, EC 3.5.1.16
   N2-Acetyl-L-ornithine + H2O → Acetate + Ornithine  (cytosol)

2. Ornithine carbamoyltransferase, EC 2.1.3.3
   Carbamoyl phosphate + Ornithine ⇌ L-Citrulline + H+ + Phosphate  (cytosol)
   Genes: WP_018396925.1

3. Argininosuccinate synthase, EC 6.3.4.5
   L-Aspartate + ATP + L-Citrulline → AMP + N(omega)-(L-Arginino)succinate + H+ + Diphosphate  (cytosol)
   Genes: WP_018398503.1

4. Argininosuccinate lyase, EC 4.3.2.1
   N(omega)-(L-Arginino)succinate ⇌ L-Arginine + Fumarate  (cytosol)
   Genes: WP_018397109.1

5. Arginine decarboxylase, EC 4.1.1.19
   L-Arginine + H+ → Agmatine + CO2  (cytosol)
   Genes: WP_018400797.1

6. Agmatinase, EC 3.5.3.11
   Agmatine + H2O → Putrescine + Urea  (cytosol)
   Genes: WP_018396740.1 or WP_018397870.1

7. Putrescine Transaminase, EC 2.6.1.82
   2-Oxoglutarate + Putrescine → 4-Aminobutanal + L-Glutamate  (cytosol)

8. Aminobutyraldehyde dehydrogenase, EC 1.2.1.3
   4-Aminobutanal + H2O + Nicotinamide adenine dinucleotide → 4-Aminobutanoate + 2 H+ + Nicotinamide adenine dinucleotide - reduced  (cytosol)
   Genes: WP_018397546.1

9. 4-aminobutyrate transaminase, EC 2.6.1.19
   4-Aminobutanoate + 2-Oxoglutarate → L-Glutamate + Succinic semialdehyde  (cytosol)
   Genes: WP_018400488.1 or WP_026222331.1

10. N-acetylglutamate synthase, EC 2.3.1.1
   Acetyl-CoA + L-Glutamate → N-Acetyl-L-glutamate + Coenzyme A + H+  (cytosol)
   Genes: WP_018397802.1 or WP_018400033.1

11. Acetylglutamate kinase, EC 2.7.2.8
   N-Acetyl-L-glutamate + ATP → N-Acetyl-L-glutamyl 5-phosphate + ADP  (cytosol)
   Genes: WP_018396586.1

12. N-acetyl-g-glutamyl-phosphate reductase, EC 1.2.1.38
   N-Acetyl-L-glutamate 5-semialdehyde + Nicotinamide adenine dinucleotide phosphate + Phosphate ⇌ N-Acetyl-L-glutamyl 5-phosphate + H+ + Nicotinamide adenine dinucleotide phosphate - reduced  (cytosol)
   Genes: WP_018397997.1

13. Acetylornithine transaminase, EC 2.6.1.11
   N2-Acetyl-L-ornithine + 2-Oxoglutarate ⇌ N-Acetyl-L-glutamate 5-semialdehyde + L-Glutamate  (cytosol)
   Genes: WP_018400488.1

14. Glutamate 5-kinase, EC 2.7.2.11
   ATP + L-Glutamate → ADP + L-Glutamate 5-phosphate  (cytosol)
   Genes: WP_018396092.1

15. Glutamate-5-semialdehyde dehydrogenase, EC 1.2.1.41
   L-Glutamate 5-phosphate + H+ + Nicotinamide adenine dinucleotide phosphate - reduced → L-Glutamate 5-semialdehyde + Nicotinamide adenine dinucleotide phosphate + Phosphate  (cytosol)
   Genes: WP_018397820.1 or WP_018398852.1

16. L-glutamate 5-semialdehyde dehydratase (spontaneous)
   L-Glutamate 5-semialdehyde → 1-Pyrroline-5-carboxylate + H+ + H2O  (cytosol)
   Genes: none (spontaneous)

17. 1-pyrroline-5-carboxylate dehydrogenase, EC 1.5.1.12
   1-Pyrroline-5-carboxylate + 2 H2O + Nicotinamide adenine dinucleotide → L-Glutamate + H+ + Nicotinamide adenine dinucleotide - reduced  (cytosol)
   Genes: WP_071595644.1

18. Pyrroline-5-carboxylate reductase, EC 1.5.1.2
   1-Pyrroline-5-carboxylate + 2 H+ + Nicotinamide adenine dinucleotide phosphate - reduced → Nicotinamide adenine dinucleotide phosphate + L-Proline  (cytosol)
   Genes: WP_026221910.1

19. Proline dehydrogenase, EC 1.5.99.8
   Flavin adenine dinucleotide oxidized + L-Proline → 1-Pyrroline-5-carboxylate + Flavin adenine dinucleotide reduced + H+  (cytosol)
   Genes: WP_071595644.1

20. Pyrroline-5-carboxylate reductase(nadh), EC 1.5.99.8
   1-Pyrroline-5-carboxylate + 2 H+ + Nicotinamide adenine dinucleotide - reduced → Nicotinamide adenine dinucleotide + L-Proline  (cytosol)
   Genes: WP_026221910.1

21. Succinate-semialdehyde dehydrogenase (NADP), EC 1.2.1.79
   H2O + Nicotinamide adenine dinucleotide phosphate + Succinic semialdehyde → 2 H+ + Nicotinamide adenine dinucleotide phosphate - reduced + Succinate  (cytosol)
   Genes: WP_018399643.1

22. Spermidine synthase, EC 2.5.1.16
   S-Adenosylmethioninamine + Putrescine → 5-Methylthioadenosine + H+ + Spermidine  (cytosol)

23. 5  methylthioadenosine phosphorylase, EC 2.4.2.28
   5-Methylthioadenosine + Phosphate → Adenine + 5-Methylthio-5-deoxy-D-ribose 1-phosphate  (cytosol)
   Genes: WP_018398999.1

24. 5-methylthioribose-1-phosphate isomerase, EC 5.3.1.23
   5-Methylthio-5-deoxy-D-ribose 1-phosphate ⇌ 5-Methylthio-5-deoxy-D-ribulose 1-phosphate  (cytosol)
   Genes: WP_018396919.1

25. 5-Methylthio-5-deoxy-D-ribulose 1-phosphate dehydratase, EC 4.2.1.109
   5-Methylthio-5-deoxy-D-ribulose 1-phosphate → H2O + 2,3-diketo-5-methylthio-1-phosphopentane  (cytosol)

26. 2,3-diketo-5-methylthio-1-phosphopentane degradation reaction
   H2O + O2 + 2,3-diketo-5-methylthio-1-phosphopentane → Formate + 2 H+ + Phosphate + 2-keto-4-methylthiobutyrate  (cytosol)

27. Adenosylmethionine decarboxylase, EC 4.1.1.50
   S-Adenosyl-L-methionine + H+ → S-Adenosylmethioninamine + CO2  (cytosol)

28. Carbamoyl-phosphate synthase (glutamine-hydrolysing), EC 6.3.5.5
   2 ATP + L-Glutamine + H2O + Bicarbonate → 2 ADP + Carbamoyl phosphate + L-Glutamate + 2 H+ + Phosphate  (cytosol)
   Genes: WP_018398888.1 and WP_018400214.1

Genes: WP_018400488.1, WP_026222331.1, WP_018397546.1, WP_018396586.1, WP_018397802.1, WP_018400033.1, WP_018396740.1, WP_018397870.1, WP_018397997.1, WP_018400797.1, WP_018397109.1, WP_018398503.1, WP_018398888.1, WP_018400214.1, WP_018397820.1, WP_018398852.1, WP_018396092.1, WP_018398999.1, WP_018396919.1, WP_018396925.1, WP_071595644.1, WP_026221910.1, WP_018399643.1

Subsystem: Arginine and proline metabolism